Organism: Panicum hallii
Source: MapMan bin assignment (PLAZA 5.0)

Component SMG1 (1):
Pahal.9G095500

Component SMG8 (1):
Pahal.1G454100

Component SMG9 (1):
Pahal.4G349300

MapMan bin: Protein biosynthesis > mRNA quality control > NMD Nonsense-Mediated Decay > SMG1C protein kinase complex
Identifier: 17.3.2.2
Parent bin: Protein biosynthesis > mRNA quality control > NMD Nonsense-Mediated Decay
Child terms with annotated genes: Protein biosynthesis > mRNA quality control > NMD Nonsense-Mediated Decay > SMG1C protein kinase complex > kinase component SMG1 (1); Protein biosynthesis > mRNA quality control > NMD Nonsense-Mediated Decay > SMG1C protein kinase complex > component SMG8 (1); Protein biosynthesis > mRNA quality control > NMD Nonsense-Mediated Decay > SMG1C protein kinase complex > component SMG9 (1)
